Propanoate degradation in Plantibacter flavus

Class: Organic acid metabolism. Proteins placed by automatic annotation (unreviewed entries).

Member: aconitate hydratase (EC 4.2.1.3). Genes: EDD42_1867 (A0A3N2C2R0)
  citrate = D-threo-isocitrate [RHEA:10336]
Member: methylisocitrate lyase (EC 4.1.3.30). Genes: EDD42_0253 (A0A3N2BY93)
  (2S,3R)-3-hydroxybutane-1,2,3-tricarboxylate = pyruvate + succinate [RHEA:16809]
Member: 3-isopropylmalate dehydratase (EC 4.2.1.33). Genes: leuC (EDD42_1517, A0A3N2C1T6)
  (2R,3S)-3-isopropylmalate = (2S)-2-isopropylmalate [RHEA:32287]
